MapMan bin: Amino acid metabolism > biosynthesis > glutamate family > glutamate-derived amino acids > proline > main pathway > pyrroline-5-carboxylate synthetase
Species: Carpinus fangiana
Database: MapMan bin assignment (PLAZA 5.0)
Identifier: 4.1.1.1.4.1.1
Parent bin: Amino acid metabolism > biosynthesis > glutamate family > glutamate-derived amino acids > proline > main pathway

Genes assigned to this bin (3):
- Cfa025156
- Cfa017318
- Cfa001416
